EMBL GEMs Oceanicella actignis CGMCC 1 10808: Nitrogen metabolism
Organism: Oceanicella actignis CGMCC 1 10808
6 reactions and 7 genes.
The model file names no subsystems; reactions are grouped by the subsystem or pathway that their identifiers have in BiGG, VMH, KEGG or MetaCyc, so a group may be only a fragment of its pathway.

reaction | equation | compartment | EC | gene rule | PMID
Allantoinase | Allantoin + H2O => Allantoate + H+ | cytosol | 3.5.2.5 | WP_072747819.1 | -
L-glutamate ferredoxin oxidoreductase | 2-Oxoglutarate + L-Glutamine + 2 H+ + 2 Reduced ferredoxin => 2 L-Glutamate + 2 Oxidized ferredoxin | cytosol | 1.4.7.1 | WP_072747612.1 | -
GLYCL 2 | CO2 + 5,10-Methylenetetrahydrofolate + NADH + Ammonium => Glycine + NAD+ + 5,6,7,8-Tetrahydrofolate | cytosol | 2.1.2.10 | WP_072746772.1 or WP_072747841.1 | -
Carboxylic acid dissociation | CO2 + H2O <=> Carbonic acid | cytosol | - | WP_072747094.1 | -
Ferredoxin-nitrate reductase | 2 H+ + Nitrate + 2 Reduced ferredoxin => H2O + Nitrite + 2 Oxidized ferredoxin | cytosol | 1.7.7.2 | WP_072747250.1 | -
Ureidoglycolate hydrolase | 2 H+ + H2O + (-)-Ureidoglycolate => CO2 + Glyoxylate + 2 Ammonium | cytosol | 3.5.3.19 | WP_072747744.1 | -

Genes: WP_072747819.1, WP_072747612.1, WP_072746772.1, WP_072747841.1, WP_072747094.1, WP_072747250.1, WP_072747744.1